Sterol Biosynthesis in Lewinella cohaerens DSM 23179
Subsystem of EMBL GEMs Lewinella cohaerens DSM 23179, a genome-scale metabolic model of Lewinella cohaerens DSM 23179. It holds 3 reactions and 1 gene.
The model file names no subsystems; reactions are grouped by the subsystem or pathway that their identifiers have in BiGG, VMH, KEGG or MetaCyc, so a group may be only a fragment of its pathway.

- GTP + R Mevalonate → GDP + H+ + R 5 Phosphomevalonate in the cytosol. Mevalonate kinase  gtp (EC 2.7.1.36), no gene assigned.
- ATP + R 5 Phosphomevalonate → ADP + R 5 Diphosphomevalonate in the cytosol. Phosphomevalonate kinase (EC 2.7.4.2), no gene assigned.
- ATP + R 5 Diphosphomevalonate → ADP + CO2 + Isopentenyl diphosphate + Phosphate in the cytosol. Diphosphomevalonate decarboxylase (EC 4.1.1.33), encoded by WP_020537851.1.